Pyruvate fermentation in Amantichitinum ursilacus

Class: Fermentation. Proteins placed by automatic annotation (unreviewed entries).

Sub-pathway: formate from pyruvate
Step 1 of 1: formate C-acetyltransferase (EC 2.3.1.54). Genes: pflB (WG78_01360, A0A0N0XNK6)
  formate + acetyl-CoA = pyruvate + CoA [RHEA:11844]
